A KEGG organism pathway
Organism: Taurinivorans muris (Prokaryotes > Bacteria > Thermodesulfobacteriota > Taurinivorans)
Derived from the reference map by orthology, which does not show that the pathway is active here.

Genes
- JBF11_00805: Rne/Rng family ribonuclease [K08300; EC 3.1.26.12]
- eno (JBF11_05980): phosphopyruvate hydratase [K01689; EC 4.2.1.11]
- pnp (JBF11_00335): polyribonucleotide nucleotidyltransferase [K00962; EC 2.7.7.8]
- JBF11_08640: RNB domain-containing ribonuclease [K12573; EC 3.1.13.1]
- JBF11_04875: DEAD/DEAH box helicase [K05592; EC 5.6.2.7]
- rho (JBF11_02725): transcription termination factor Rho [K03628]
- rny (JBF11_04490): ribonuclease Y [K18682; EC 3.1.-.-]
- JBF11_05810: ribonuclease J [K12574; EC 3.1.-.-]
- JBF11_06290: ATP-dependent 6-phosphofructokinase [K00850; EC 2.7.1.11]
- dnaK (JBF11_02660): molecular chaperone DnaK [K04043]
- groL (JBF11_07000): chaperonin GroEL [K04077; EC 5.6.1.7]
- ppk1 (JBF11_03985): polyphosphate kinase 1 [K00937; EC 2.7.4.1]
- JBF11_04970: HD family phosphohydrolase [K00970; EC 2.7.7.19]

The pathway described above: RNA degradation - Taurinivorans muris
KEGG pathway tmur03018
Class: Genetic Information Processing > Folding, sorting and degradation
